Pyridoxal 5'-phosphate salvage in Pseudozyma flocculosa

Class: Cofactor metabolism. Proteins placed by automatic annotation (unreviewed entries).

Other members. Genes: PSFLO_01316 (A0A5C3EVR9)
